Glycolate biosynthesis in Aromatoleum tolulyticum

Class: Organic acid metabolism. Proteins placed by automatic annotation (unreviewed entries).

Sub-pathway: glycolate from 2-phosphoglycolate
Step 1 of 1: phosphoglycolate phosphatase (EC 3.1.3.18). Genes: SAMN05421829_106124 (A0A1N6V240)
  2-phosphoglycolate + H2O = glycolate + phosphate [RHEA:14369]
